Pathway: Non-homologous end-joining - Bdellovibrio sp. qaytius
KEGG pathway bdq03450
Organism: Bdellovibrio sp. qaytius (Prokaryotes > Bacteria > Bdellovibrionota > Bdellovibrio)
Genes are placed on KEGG's reference pathway by orthology. The organism may not use every step.
Class: Genetic Information Processing > Replication and repair

Genes:
CIK05_04355: Ku protein [K10979]
ligD (CIK05_04350): DNA ligase D [K01971; EC 6.5.1.1]
